RNA processing > pre-mRNA splicing > spliceosome-associated non-snRNP MOS4-associated complex (MAC) > recruitment to spliceosome
Musa acuminata, MapMan bin assignment (PLAZA 5.0)

Identifier: 16.2.5.3
Parent bin: RNA processing > pre-mRNA splicing > spliceosome-associated non-snRNP MOS4-associated complex (MAC)
Child terms with annotated genes: RNA processing > pre-mRNA splicing > spliceosome-associated non-snRNP MOS4-associated complex (MAC) > recruitment to spliceosome > arginine methyltransferase (PRMT5/CAU1) (1)

RNA processing > pre-mRNA splicing > spliceosome-associated non-snRNP MOS4-associated complex (MAC) > recruitment to spliceosome > arginine methyltransferase (PRMT5/CAU1) (1):
Ma10_g02940
